Oas1a
Organism: Mus musculus (translated from human by orthology)
Identifier: P11928
Protein name: 2'-5'-oligoadenylate synthase 1A

Regulation collected from pathway and interaction resources:
1. Myc (Myc proto-oncogene protein) inhibits Oas1a [SPIKE; PMID 17093053]
2. Signalling regulators without a cited paper, each activates Oas1a: Fgfr2, Ifna1, Ifna11, Ifna12, Ifna13, Ifna14, Ifna15, Ifna16, Ifna2, Ifna4, Ifna5, Ifna6, Ifna7, Ifna9, Ifnab [Wang]
3. Stat1 induces transcription of Oas1a [ARACNe-GTEx, DoRothEA-A, ENCODE-proximal, ExTRI, KEGG, NTNU.Curated, ORegAnno, PAZAR, DoRothEA confidence A; PMID 22305621, 23110939, 2456211]
4. E2f4 (Transcription factor E2F4) regulates transcription of Oas1a [HTRIdb; PMID 17531812]
5. Foxp3 (Forkhead box protein P3) regulates transcription of Oas1a [HTRIdb; PMID 20554955]
6. Spi1 (Transcription factor PU.1) induces transcription of Oas1a [ENCODE-proximal, GOA, PAZAR, DoRothEA confidence D; PMID 28481873]
7. Binding partners, no direction known: Actn1 [HINT, InnateDB, IntAct; PMID 25910212, 25416956, 31515488]; Exoc5 [HINT, HuRI, IntAct; PMID 25910212, 32296183]; Trim27 [HINT, HuRI, IntAct; PMID 25910212, 25416956, 31515488, 32296183]